# Protein homeostasis > ubiquitin-proteasome system > ubiquitin-fold protein conjugation > RUB/NEDD8 conjugation (neddylation) > ubiquitin-fold protein (RUB)

Organism: Beta vulgaris subsp. vulgaris
Source: MapMan bin assignment (MapMan store resource 534)

Genes assigned to this bin (1):
- bv7_177290_jsme

Identifier: 19.2.2.3.1
Parent bin: Protein homeostasis > ubiquitin-proteasome system > ubiquitin-fold protein conjugation > RUB/NEDD8 conjugation (neddylation)
